N(7)-methylguanine-tRNA biosynthesis in Rheinheimera lutimaris

Class: tRNA modification. Proteins placed by automatic annotation (unreviewed entries).

Member: tRNA (guanine(46)-N(7))-methyltransferase (EC 2.1.1.33). Genes: trmB (HRH59_16335, A0A7Y5EMD0)
  guanosine(46) in tRNA + S-adenosyl-L-methionine = N(7)-methylguanosine(46) in tRNA + S-adenosyl-L-homocysteine [RHEA:42708]
